A KEGG organism pathway
Organism: Aequoribacter fuscus (Prokaryotes > Bacteria > other Gammaproteobacteria > Aequoribacter)
Derived from the reference map by orthology, which does not show that the pathway is active here.

Reaction sequence 1
Step 1: Phosphoenolpyruvate + CO2 => Oxaloacetate. Orthophosphate + Oxaloacetate <=> H2O + Phosphoenolpyruvate + CO2 (R00345, EC 4.1.1.31). Catalysed by phosphoenolpyruvate carboxylase: EYZ66_09105.
Step 2: Oxaloacetate => (S)-Malate. (S)-Malate + NAD+ <=> Oxaloacetate + NADH + H+ (R00342, EC 1.1.1.37). Catalysed by malate dehydrogenase: EYZ66_07440.

Reaction sequence 2 (genes listed for only part of it)
Step 1: CO2 + D-Ribulose 1,5-bisphosphate => 3-Phospho-D-glycerate. Reaction R00024. No gene is listed for this step.
Step 2: 3-Phospho-D-glycerate => 3-Phospho-D-glyceroyl phosphate. ATP + 3-Phospho-D-glycerate <=> ADP + 3-Phospho-D-glyceroyl phosphate (R01512, EC 2.7.2.3). Catalysed by phosphoglycerate kinase: EYZ66_13425.
Step 3: 3-Phospho-D-glyceroyl phosphate => D-Glyceraldehyde 3-phosphate. D-Glyceraldehyde 3-phosphate + Orthophosphate + NAD+ <=> 3-Phospho-D-glyceroyl phosphate + NADH + H+ (R01061, EC 1.2.1.12). Catalysed by glyceraldehyde 3-phosphate dehydrogenase (phosphorylating): EYZ66_06055, gap (EYZ66_09095).
Step 4: D-Glyceraldehyde 3-phosphate <=> Glycerone phosphate (R01015, EC 5.3.1.1). Catalysed by triosephosphate isomerase (TIM): EYZ66_02900.
Step 5: D-Glyceraldehyde 3-phosphate + Glycerone phosphate => D-Fructose 1,6-bisphosphate. D-Fructose 1,6-bisphosphate <=> Glycerone phosphate + D-Glyceraldehyde 3-phosphate (R01068, EC 4.1.2.13). Catalysed by fructose-bisphosphate aldolase, class II: EYZ66_13420.
Step 6: D-Fructose 1,6-bisphosphate => D-Fructose 6-phosphate. D-Fructose 1,6-bisphosphate + H2O <=> D-Fructose 6-phosphate + Orthophosphate (R00762, EC 3.1.3.11). Catalysed by fructose-1,6-bisphosphatase I: EYZ66_06430.
Step 7: D-Fructose 6-phosphate + D-Glyceraldehyde 3-phosphate <=> D-Erythrose 4-phosphate + D-Xylulose 5-phosphate (R01067, EC 2.2.1.1). Catalysed by transketolase: EYZ66_08470, EYZ66_08475, tkt (EYZ66_13435).
Step 8: D-Erythrose 4-phosphate + Glycerone phosphate => Sedoheptulose 1,7-bisphosphate. Sedoheptulose 1,7-bisphosphate <=> Glycerone phosphate + D-Erythrose 4-phosphate (R01829, EC 4.1.2.13). Catalysed by fructose-bisphosphate aldolase, class II: EYZ66_13420.
Step 9: From the product of step 7: D-Erythrose 4-phosphate + D-Fructose 6-phosphate => Sedoheptulose 7-phosphate + D-Glyceraldehyde 3-phosphate. Sedoheptulose 7-phosphate + D-Glyceraldehyde 3-phosphate <=> D-Erythrose 4-phosphate + D-Fructose 6-phosphate (R08575, EC 2.2.1.2). Catalysed by transaldolase: tal (EYZ66_09600).
Step 10: From the product of step 8: Sedoheptulose 1,7-bisphosphate => Sedoheptulose 7-phosphate. Reaction R01845. No gene is listed for this step.
Step 11: Sedoheptulose 7-phosphate + D-Glyceraldehyde 3-phosphate <=> D-Ribose 5-phosphate + D-Xylulose 5-phosphate (R01641, EC 2.2.1.1). Catalysed by transketolase: EYZ66_08470, EYZ66_08475, tkt.
Step 12: D-Ribose 5-phosphate <=> D-Ribulose 5-phosphate (R01056, EC 5.3.1.6). Catalysed by ribose 5-phosphate isomerase A: rpiA (EYZ66_12345).
Step 13: From the product of step 11: D-Xylulose 5-phosphate => D-Ribulose 5-phosphate. D-Ribulose 5-phosphate <=> D-Xylulose 5-phosphate (R01529, EC 5.1.3.1). Catalysed by ribulose-phosphate 3-epimerase: EYZ66_00615.
Step 14: D-Ribulose 5-phosphate => D-Ribulose 1,5-bisphosphate. Reaction R01523. No gene is listed for this step.

Further reactions
- Oxaloacetate => Phosphoenolpyruvate. ATP + Oxaloacetate <=> ADP + Phosphoenolpyruvate + CO2 (R00341, EC 4.1.1.49). Catalysed by phosphoenolpyruvate carboxykinase (ATP): EYZ66_03485.
- (S)-Malate <=> Pyruvate + CO2. (S)-Malate + NADP+ <=> Pyruvate + CO2 + NADPH + H+ (R00216, EC 1.1.1.40). Catalysed by malate dehydrogenase (oxaloacetate-decarboxylating)(NADP+): EYZ66_02945.

Name of this pathway: Carbon fixation in photosynthetic organisms - Aequoribacter fuscus
KEGG pathway afus00710
Class: Metabolism > Energy metabolism

Modules complete in this genome
- CAM (Crassulacean acid metabolism), dark (M00168)
